Adenosylcobalamin biosynthesis in Microbulbifer thermotolerans

Class: Cofactor biosynthesis. Proteins placed by automatic annotation (unreviewed entries).

Sub-pathway: adenosylcobalamin from cob(II)yrinate a,c-diamide
Step 2 of 7: corrinoid adenosyltransferase (EC 2.5.1.17). Genes: A3224_12730 (A0A143HNR1)
  2 cob(II)alamin + reduced [electron-transfer flavoprotein] + 2 ATP = 2 adenosylcob(III)alamin + 2 triphosphate + oxidized [electron-transfer flavoprotein] + 3 H(+) [RHEA:28671]
  2 cob(II)yrinate a,c diamide + reduced [electron-transfer flavoprotein] + 2 ATP = 2 adenosylcob(III)yrinate a,c-diamide + 2 triphosphate + oxidized [electron-transfer flavoprotein] + 3 H(+) [RHEA:11528]

Sub-pathway: precorrin-2 from uroporphyrinogen III
Step 1 of 1: uroporphyrinogen-III C-methyltransferase (EC 2.1.1.107); precorrin-2 dehydrogenase (EC 1.3.1.76); sirohydrochlorin ferrochelatase (EC 4.99.1.4). Genes: cysG (A3224_08050, A0A143HLE4)
  uroporphyrinogen III + 2 S-adenosyl-L-methionine = precorrin-2 + 2 S-adenosyl-L-homocysteine + H(+) [RHEA:32459]
  precorrin-2 + NAD(+) = sirohydrochlorin + NADH + 2 H(+) [RHEA:15613]
  siroheme + 2 H(+) = sirohydrochlorin + Fe(2+) [RHEA:24360]

Not placed at a step:
Other members. Genes: A3224_11010 (A0A143HNG1)
